# RNA processing > RNA surveillance > mRNA deadenylation-dependent decay > mRNA helicase (DHH1/DDX6)

Organism: Miscanthus sinensis
Source: MapMan bin assignment (PLAZA 5.0)

Genes assigned to this bin (5):
- Misin01G184900
- Misin07G424300
- Misin08G219100
- Misin11G155100
- Misin12G160700

Identifier: 16.4.2.6
Parent bin: RNA processing > RNA surveillance > mRNA deadenylation-dependent decay
